A KEGG organism pathway
Organism: Pezoporus occidentalis (night parrot) (Eukaryotes > Animals > Birds > Psittaciformes)
Genes are placed on KEGG's reference pathway by orthology. The organism may not use every step.
Only part of this genome's gene assignments is listed here.

## Interactions and regulation (reference wiring, genes placed by orthology)
* Key: -> activation, -| inhibition, => induced expression, =| repressed expression, --- binding, -+- dissociation, ..> indirect effect, -/- lost interaction, ... state change.
* Leukotriene B4/8(S)-HETE -> PPARA (phosphorylation)
* 9-cis-Retinoic acid -> RXRA/RXRG (phosphorylation)
* the complex of PPARA + RXRA/RXRG => SCD/SCD5; 134165312 [FADS2]; 134171275 [CYP7A1]; 134156151 [CYP8B1]; NR1H3; DBI; SLC27A1/SLC27A4; ACSL5 group (ACSL5, ACSL1, ACSL6, ACSL3, ACSL4); EHHADH; ACAA1; SCP2; ACOX1/ACOX3/ACOX2; CPT1A; CPT2; ACADM
* the complex of PPARD + RXRA/RXRG => CPT1A; ACOX1/ACOX3/ACOX2; ILK; PDPK1; UBC/134173379 [UBB_C]
* 9(S)-HODE/13(S)-HODE -> PPARG (phosphorylation)
* the complex of PPARG + RXRA/RXRG => SCD/SCD5; NR1H3; SLC27A1/SLC27A4; CD36; ACSL5 group; CPT1A; ADIPOQ; SORBS1; 134161974 [MMP1]; 134167728 [AQP7]; GK

## Genes
* ACOX1 (134170648): acyl-CoA oxidase [K00232; EC 1.3.3.6]
* ACOX3 (134174113): acyl-CoA oxidase [K00232; EC 1.3.3.6]
* ACADM (134171635): acyl-CoA dehydrogenase [K00249; EC 1.3.8.7]
* 134171275: cholesterol 7alpha-monooxygenase [K00489; EC 1.14.14.23]
* SCD (134157651): stearoyl-CoA desaturase (Delta-9 desaturase) [K00507; EC 1.14.19.1]
* SCD5 (134171576): stearoyl-CoA desaturase (Delta-9 desaturase) [K00507; EC 1.14.19.1]
* GK (134158307): glycerol kinase [K00864; EC 2.7.1.30]
* 134161974: matrix metalloproteinase-1 (interstitial collagenase) [K01388; EC 3.4.24.7]
* ACSL5 (134158178): long-chain-fatty-acid---CoA ligase [K01897; EC 6.2.1.3]
* ACSL1 (134169890): long-chain-fatty-acid---CoA ligase [K01897; EC 6.2.1.3]
* ACSL6 (134173760): long-chain-fatty-acid---CoA ligase [K01897; EC 6.2.1.3]
* ACSL3 (134174172): long-chain-fatty-acid---CoA ligase [K01897; EC 6.2.1.3]
* ACSL4 (134174863): long-chain-fatty-acid---CoA ligase [K01897; EC 6.2.1.3]
* PPARD (134167203): peroxisome proliferator-activated receptor delta [K04504]
* SORBS1 (134166647): sorbin and SH3 domain containing protein 1 [K06086]
* CD36 (134170539): CD36 antigen [K06259]
* ILK (134167028): integrin-linked kinase [K06272; EC 2.7.11.1]
* PDPK1 (134161659): 3-phosphoinositide dependent protein kinase-1 [K06276; EC 2.7.11.1]
* PPARA (134172113): peroxisome proliferator-activated receptor alpha [K07294]
* ADIPOQ (134165368): adiponectin [K07296]
* 134156151: sterol 12-alpha-hydroxylase [K07431; EC 1.14.14.139]
* ACAA1 (134165038): acetyl-CoA acyltransferase 1 [K07513; EC 2.3.1.16]
* EHHADH (134157533): enoyl-CoA hydratase / 3-hydroxyacyl-CoA dehydrogenase / 3,2-trans-enoyl-CoA isomerase [K07514; EC 4.2.1.17, 1.1.1.35, 5.3.3.8]
* RXRA (134175308): retinoid X receptor alpha [K08524]
* RXRG (134155235): retinoid X receptor gamma [K08526]
* PPARG (134164639): peroxisome proliferator-activated receptor gamma [K08530]
* NR1H3 (134172616): liver X receptor alpha [K08536]
* SLC27A1 (134170031): solute carrier family 27 (fatty acid transporter), member 1/4 [K08745; EC 6.2.1.-]
* SLC27A4 (134175464): solute carrier family 27 (fatty acid transporter), member 1/4 [K08745; EC 6.2.1.-]
* SLC27A2 (134170402): solute carrier family 27 (fatty acid transporter), member 2 [K08746; EC 6.2.1.-, 6.2.1.3]
* 134175550: fatty acid-binding protein 5, epidermal [K08754]
* DBI (134157485): diazepam-binding inhibitor (GABA receptor modulator, acyl-CoA-binding protein) [K08762]
* SCP2 (134165955): sterol carrier protein 2 [K08764; EC 2.3.1.176]
* CPT1A (134164453): carnitine O-palmitoyltransferase 1, liver isoform [K08765; EC 2.3.1.21]
* CPT2 (134165950): carnitine O-palmitoyltransferase 2 [K08766; EC 2.3.1.21]
* UBC (134166471): ubiquitin B/C [K08770]
* 134173379: ubiquitin B/C [K08770]
* 134167728: aquaporin-7 [K08771]
* ACOX2 (134169547): 3alpha,7alpha,12alpha-trihydroxy-5beta-cholestanoyl-CoA 24-hydroxylase [K10214; EC 1.17.99.3]
* 134165312: acyl-CoA 6-desaturase (Delta-6 desaturase) [K10226; EC 1.14.19.3]

Name of this pathway: PPAR signaling pathway - Pezoporus occidentalis (night parrot)
KEGG pathway pocc03320
Class: Organismal Systems > Endocrine system

Peroxisome proliferator-activated receptors (PPARs) are nuclear hormone receptors that are activated by fatty acids and their derivatives. PPAR has three subtypes (PPARalpha, beta/delta, and gamma) showing different expression patterns in vertebrates. Each of them is encoded in a separate gene and binds fatty acids and eicosanoids. PPARalpha plays a role in the clearance of circulating or cellular lipids via the regulation of gene expression involved in lipid metabolism in liver and skeletal muscle. PPARbeta/delta is involved in lipid oxidation and cell proliferation. PPARgamma promotes adipocyte differentiation to enhance blood glucose uptake.
